NAD(+) biosynthesis in Gordonia araii NBRC 100433

Class: Cofactor biosynthesis. Proteins placed by automatic annotation (unreviewed entries).

Sub-pathway: iminoaspartate from L-aspartate (oxidase route)
Step 1 of 1: L-aspartate oxidase (EC 1.4.3.16). Genes: nadB (GOARA_068_00350, G7H6A1)
  L-aspartate + O2 = iminosuccinate + H2O2 [RHEA:25876]

Sub-pathway: nicotinate D-ribonucleotide from nicotinate
Step 1 of 1: nicotinate phosphoribosyltransferase (EC 6.3.4.21). Genes: pncB (GOARA_001_00140, G7GX19)
  5-phospho-alpha-D-ribose 1-diphosphate + nicotinate + ATP + H2O = nicotinate beta-D-ribonucleotide + ADP + phosphate + diphosphate [RHEA:36163]

Sub-pathway: quinolinate from iminoaspartate
Step 1 of 1: quinolinate synthase (EC 2.5.1.72). Genes: nadA (GOARA_052_00260, G7H2Q2)
  iminosuccinate + dihydroxyacetone phosphate = quinolinate + phosphate + 2 H2O + H(+) [RHEA:25888]

Sub-pathway: nicotinate D-ribonucleotide from quinolinate
Step 1 of 1: nicotinate-nucleotide diphosphorylase (carboxylating) (EC 2.4.2.19). Genes: nadC (GOARA_052_00250, G7H2Q1)
  nicotinate beta-D-ribonucleotide + CO2 + diphosphate = quinolinate + 5-phospho-alpha-D-ribose 1-diphosphate + 2 H(+) [RHEA:12733]

Sub-pathway: deamido-NAD(+) from nicotinate D-ribonucleotide
Step 1 of 1: nicotinate-nucleotide adenylyltransferase (EC 2.7.7.18). Genes: nadD (GOARA_062_00070, G7H4G4)
  nicotinate beta-D-ribonucleotide + ATP + H(+) = deamido-NAD(+) + diphosphate [RHEA:22860]

Sub-pathway: NAD(+) from deamido-NAD(+) (L-Gln route)
Step 1 of 1: NAD(+) synthase (glutamine-hydrolyzing) (EC 6.3.5.1). Genes: nadE (GOARA_056_00640, G7H392)
  deamido-NAD(+) + L-glutamine + ATP + H2O = L-glutamate + AMP + diphosphate + NAD(+) + H(+) [RHEA:24384]
